# Lipid metabolism > glycerolipid metabolism > phosphatidylcholine biosynthesis > choline homeostasis > choline kinase

Organism: Oryza sativa Japonica Group
Source: MapMan bin assignment (MapMan store resource 541)

Genes assigned to this bin (3):
- LOC4325332 (probable choline kinase 1)
- LOC4325586 (probable choline kinase 2)
- LOC9268113 (probable choline kinase 2)

Identifier: 5.2.5.5.2
Parent bin: Lipid metabolism > glycerolipid metabolism > phosphatidylcholine biosynthesis > choline homeostasis
